A KEGG organism pathway
Organism: Myxococcus faecalis (Prokaryotes > Bacteria > Myxococcota > Myxococcus)
Projected from a reference pathway through KEGG orthologs, so not all of it need apply to this organism.
Only part of this genome's gene assignments is listed here.

## Reactions
- Palmitoyl-CoA => Hexadecanoic acid. Palmitoyl-CoA + H2O <=> CoA + Hexadecanoic acid (R01274, EC 3.1.2.20). Catalysed by acyl-CoA thioesterase II: tesB (VZP55_32450).

This pathway is Biosynthesis of unsaturated fatty acids - Myxococcus faecalis.
KEGG pathway mfae01040
Class: Metabolism > Lipid metabolism
